# Nitrogen metabolism - Clostridium taeniosporum
KEGG pathway ctae00910
Organism: Clostridium taeniosporum (Prokaryotes > Bacteria > Clostridia > Clostridium)
The steps and any description are KEGG's general ones. This genome's genes are matched to them by orthology.
Class: Metabolism > Energy metabolism

The biological process of the nitrogen cycle is a complex interplay among different microorganisms catalyzing different reactions, where nitrogen is found in various oxidation states ranging from +5 in nitrate to -3 in ammonia. The core nitrogen cycle involves four reduction pathways and two oxidation pathways. Nitrogen fixation is the process of reducing atmospheric molecular nitrogen to ammonia, a biologically useful reduced form incorporated into amino acids and other vital compounds. The ability of fixing atmospheric nitrogen by the nitrogenase enzyme complex is present in restricted prokaryotes (diazotrophs). The other reduction pathways are assimilatory nitrate reduction and dissimilatory nitrate reduction both for conversion to ammonia, and denitrification. Denitrification is a respiration in which nitrate or nitrite is reduced as a terminal electron acceptor under low oxygen or anoxic conditions, producing gaseous nitrogen compounds (N2, NO and N2O) to the atmosphere. The two oxidation pathways are nitrification and anaerobic ammonium oxidation (anammox). Nitrification is the oxidation of ammonia (NH3) with oxygen into nitrite followed by the oxidation of nitrite into nitrate. The first step is performed by ammonia-oxidizing microorganisms (e.g., Nitrosomonas and Nitrosococcus) and the second step by nitrite-oxidizing microorganisms (e.g., Nitrobacter). Anammox is a biochemical process of oxidizing ammonium (NH4+) into dinitrogen gas (N2) using nitrite as an electron acceptor. It occurs in the anammoxosome, a membrane bound compartment inside the cytoplasm, of anammox bacteria (e.g., Planctomycetes).

Reactions:
Carbamoyl phosphate => Carbamate. ATP + Carbamate <=> ADP + Carbamoyl phosphate (R01395, EC 2.7.2.2). Catalysed by carbamate kinase: arcC (BGI42_03055).
Ammonia => L-Glutamine. ATP + L-Glutamate + Ammonia <=> ADP + Orthophosphate + L-Glutamine (R00253, EC 6.3.1.2). Catalysed by glutamine synthetase: BGI42_00275, glnA (BGI42_04860).
L-Glutamate <=> Ammonia. L-Glutamate + NADP+ + H2O <=> 2-Oxoglutarate + Ammonia + NADPH + H+ (R00248, EC 1.4.1.13, 1.4.1.4). Catalysed by glutamate dehydrogenase (NADP+): BGI42_03700; glutamate synthase (NADPH) large chain: BGI42_04870; glutamate synthase (NADPH) small chain: gltA (BGI42_03200), gltA (BGI42_11985), gltA (BGI42_12755), BGI42_04875.
L-Glutamine => L-Glutamate. 2 L-Glutamate + NADP+ <=> L-Glutamine + 2-Oxoglutarate + NADPH + H+ (R00114, EC 1.4.1.13). Catalysed by glutamate synthase (NADPH) large chain: BGI42_04870; glutamate synthase (NADPH) small chain: gltA, BGI42_04875.
CO2 => HCO3-. HCO3- + H+ <=> CO2 + H2O (R10092, EC 4.2.1.1). Catalysed by carbonic anhydrase: BGI42_01545.
Hydroxylamine => Ammonia. Ammonia + NAD+ + H2O <=> Hydroxylamine + NADH + H+ (R00143, EC 1.7.99.1). Catalysed by hydroxylamine reductase: BGI42_03510, BGI42_07895.
2-Nitropropane => Nitrite. Ethylnitronate + Oxygen + Reduced FMN <=> Acetaldehyde + Nitrite + FMN + H2O (R00025, EC 1.13.12.16). Catalysed by nitronate monooxygenase: BGI42_02485.
